Leptospira interrogans FMAS_RT2
===============================

Carbohydrate-active enzymes of this genome, by CAZy family (locus or protein name [GenBank protein]).
Taxonomy ID: 173
Lineage: cellular organisms; Bacteria; Pseudomonadati; Spirochaetota; Leptospiria; Leptospirales; Leptospiraceae; Leptospira
Glycoside Hydrolases (GH) in 15 proteins; GlycosylTransferases (GT) in 48 proteins; Carbohydrate Esterases (CE) in 1 proteins; Carbohydrate-Binding Modules (CBM) in 6 proteins

GH3 (1): FH584_03875 [ULG93059.1]
GH5 (1): FH584_18150 [ULG94409.1]
GH13 (1): FH584_08360 [ULG93874.1]
GH18 (2): FH584_05360 [ULG93331.1]; FH584_16835 [ULG92259.1]
GH23 (2): FH584_18440 [ULG94465.1]; FH584_00400 [ULG92450.1]
GH25 (1): FH584_02240 [ULG92760.1]
GH31 (1): FH584_02470 [ULG92804.1]
GH36 (1): FH584_02580 [ULG92826.1]
GH42 (1): FH584_14675 [ULG91873.1]
GH102 (1): FH584_12950 [ULG91553.1]
GH171 (2): FH584_16895 [ULG92270.1]; FH584_06185 [ULG93481.1]
GHnc (1): FH584_14170 [ULG91781.1]
GT2 (15): FH584_07605 [ULG93736.1]; FH584_07575 [ULG93730.1]; FH584_07600 [ULG93735.1]; FH584_06315 [ULG93503.1]; FH584_02365 [ULG92784.1]; FH584_16795 [ULG92253.1]; FH584_05905 [ULG93430.1]; FH584_17285 [ULG92340.1]; FH584_17220 [ULG92329.1]; FH584_03330 [ULG92958.1]; FH584_07565 [ULG93728.1]; FH584_07570 [ULG93729.1]; FH584_07610 [ULG93737.1]; FH584_02020 [ULG92722.1]; FH584_06400 [ULG93518.1]
GT4 (10): FH584_05525 [ULG93361.1]; FH584_11635 [ULG91321.1]; FH584_07655 [ULG93746.1]; FH584_15545 [ULG92030.1]; FH584_17720 [ULG94328.1]; FH584_14060 [ULG91759.1]; FH584_04915 [ULG93248.1]; FH584_15550 [ULG92031.1]; FH584_15555 [ULG92032.1]; FH584_11465 [ULG91288.1]
GT9 (2): FH584_03415 [ULG92974.1]; FH584_05520 [ULG93360.1]
GT19 (1): FH584_09790 (LpxB) [ULG90996.1]
GT26 (1): FH584_06335 [ULG93506.1]
GT28 (1): FH584_06090 [ULG93464.1]
GT30 (1): FH584_08310 [ULG93866.1]
GT51 (6): FH584_05455 (PbpC) [ULG94007.1]; FH584_10120 [ULG91050.1]; FH584_10000 [ULG91029.1]; FH584_09295 [ULG90904.1]; FH584_11865 [ULG91361.1]; FH584_13065 [ULG91575.1]
GT89 (2): FH584_18940 [ULG94225.1]; FH584_06375 [ULG93514.1]
GT119 (2): FH584_03165 (RodA) [ULG92929.1]; FH584_06095 [ULG93465.1]
GT121 (2): FH584_05530 [ULG93362.1]; FH584_05910 [ULG93431.1]
GTnc (5): FH584_07625 [ULG93740.1]; FH584_07775 [ULG93768.1]; FH584_17715 [ULG94327.1]; FH584_07695 [ULG93753.1]; FH584_07635 [ULG93742.1]
CE11 (1): FH584_04945 (LpxC) [ULG93254.1]
CBM50 (4): FH584_01900 [ULG92703.1]; FH584_15890 [ULG92091.1]; FH584_04620 [ULG94002.1]; FH584_13875 [ULG91723.1]
CBM50+CBM50 (1): FH584_10010 [ULG91031.1]
CBMnc (1): FH584_06695 [ULG94021.1]